Pathway: Aminoacyl-tRNA biosynthesis - Eubacterium siraeum V10Sc8a
KEGG pathway esr00970
Organism: Eubacterium siraeum V10Sc8a (Prokaryotes > Bacteria > Clostridia > unclassified Oscillospiraceae)
Genes are placed on KEGG's reference pathway by orthology. The organism may not use every step.
Class: Genetic Information Processing > Translation

Reactions:
* L-Tyrosine => L-Tyrosyl-tRNA(Tyr). ATP + L-Tyrosine + tRNA(Tyr) <=> AMP + Diphosphate + L-Tyrosyl-tRNA(Tyr) (R02918, EC 6.1.1.1). Catalysed by tyrosyl-tRNA synthetase: ES1_26310.
* L-Alanine => L-Alanyl-tRNA. ATP + L-Alanine + tRNA(Ala) <=> AMP + Diphosphate + L-Alanyl-tRNA (R03038, EC 6.1.1.7). Catalysed by alanyl-tRNA synthetase: ES1_20960.
* L-Arginine => L-Arginyl-tRNA(Arg). ATP + L-Arginine + tRNA(Arg) <=> AMP + Diphosphate + L-Arginyl-tRNA(Arg) (R03646, EC 6.1.1.19). Catalysed by arginyl-tRNA synthetase: ES1_13990.
* L-Asparaginyl-tRNA(Asn) => L-Aspartyl-tRNA(Asn). L-Asparaginyl-tRNA(Asn) + L-Glutamate + Orthophosphate + ADP <=> L-Aspartyl-tRNA(Asn) + L-Glutamine + ATP + H2O (R04212, EC 6.3.5.6). Catalysed by aspartyl-tRNA(Asn)/glutamyl-tRNA(Gln) amidotransferase subunit A: ES1_06850; aspartyl-tRNA(Asn)/glutamyl-tRNA(Gln) amidotransferase subunit B: ES1_06860; aspartyl-tRNA(Asn)/glutamyl-tRNA(Gln) amidotransferase subunit C: ES1_06840.
* L-Cysteine => L-Cysteinyl-tRNA(Cys). ATP + L-Cysteine + tRNA(Cys) <=> AMP + Diphosphate + L-Cysteinyl-tRNA(Cys) (R03650, EC 6.1.1.16). Catalysed by cysteinyl-tRNA synthetase: ES1_03270.
* Glutaminyl-tRNA => L-Glutamyl-tRNA(Gln). Glutaminyl-tRNA + L-Glutamate + Orthophosphate + ADP <=> L-Glutamyl-tRNA(Gln) + L-Glutamine + ATP + H2O (R03905, EC 6.3.5.7). Catalysed by aspartyl-tRNA(Asn)/glutamyl-tRNA(Gln) amidotransferase subunit A: ES1_06850; aspartyl-tRNA(Asn)/glutamyl-tRNA(Gln) amidotransferase subunit B: ES1_06860; aspartyl-tRNA(Asn)/glutamyl-tRNA(Gln) amidotransferase subunit C: ES1_06840.
* Glycine => Glycyl-tRNA(Gly). ATP + Glycine + tRNA(Gly) <=> AMP + Diphosphate + Glycyl-tRNA(Gly) (R03654, EC 6.1.1.14). Catalysed by glycyl-tRNA synthetase: ES1_03850.
* L-Histidine => L-Histidyl-tRNA(His). ATP + L-Histidine + tRNA(His) <=> AMP + Diphosphate + L-Histidyl-tRNA(His) (R03655, EC 6.1.1.21). Catalysed by histidyl-tRNA synthetase: ES1_17170.
* L-Isoleucine => L-Isoleucyl-tRNA(Ile). ATP + L-Isoleucine + tRNA(Ile) <=> AMP + Diphosphate + L-Isoleucyl-tRNA(Ile) (R03656, EC 6.1.1.5). Catalysed by isoleucyl-tRNA synthetase: ES1_04130.
* L-Leucine => L-Leucyl-tRNA. ATP + L-Leucine + tRNA(Leu) <=> AMP + Diphosphate + L-Leucyl-tRNA (R03657, EC 6.1.1.4). Catalysed by leucyl-tRNA synthetase: ES1_07210.
* L-Lysine => L-Lysyl-tRNA. ATP + L-Lysine + tRNA(Lys) <=> AMP + Diphosphate + L-Lysyl-tRNA (R03658, EC 6.1.1.6). Catalysed by lysyl-tRNA synthetase, class II: ES1_09440.
* L-Methionine => L-Methionyl-tRNA. ATP + L-Methionine + tRNA(Met) <=> AMP + Diphosphate + L-Methionyl-tRNA (R03659, EC 6.1.1.10). Catalysed by methionyl-tRNA synthetase: ES1_09370.
* L-Methionyl-tRNA + 10-Formyltetrahydrofolate <=> Tetrahydrofolate + N-Formylmethionyl-tRNA (R03940, EC 2.1.2.9). Catalysed by methionyl-tRNA formyltransferase: ES1_20600.
* L-Phenylalanine => L-Phenylalanyl-tRNA(Phe). ATP + L-Phenylalanine + tRNA(Phe) <=> AMP + Diphosphate + L-Phenylalanyl-tRNA(Phe) (R03660, EC 6.1.1.20). Catalysed by phenylalanyl-tRNA synthetase alpha chain: ES1_05980; phenylalanyl-tRNA synthetase beta chain: ES1_05990.
* L-Proline => L-Prolyl-tRNA(Pro). ATP + L-Proline + tRNA(Pro) <=> AMP + Diphosphate + L-Prolyl-tRNA(Pro) (R03661, EC 6.1.1.15). Catalysed by prolyl-tRNA synthetase: ES1_16790.
* L-Serine => L-Seryl-tRNA(Ser). ATP + L-Serine + tRNA(Ser) <=> AMP + Diphosphate + L-Seryl-tRNA(Ser) (R03662, EC 6.1.1.11). Catalysed by seryl-tRNA synthetase: ES1_26560.
* L-Threonine => L-Threonyl-tRNA(Thr). ATP + L-Threonine + tRNA(Thr) <=> AMP + Diphosphate + L-Threonyl-tRNA(Thr) (R03663, EC 6.1.1.3). Catalysed by threonyl-tRNA synthetase: ES1_17190.
* L-Valine => L-Valyl-tRNA(Val). ATP + L-Valine + tRNA(Val) <=> AMP + Diphosphate + L-Valyl-tRNA(Val) (R03665, EC 6.1.1.9). Catalysed by valyl-tRNA synthetase: ES1_06930.
* L-Aspartate => L-Aspartyl-tRNA(Asp). tRNA(Asp) + L-Aspartate + ATP <=> L-Aspartyl-tRNA(Asp) + Diphosphate + AMP (R05577, EC 6.1.1.12). Catalysed by aspartyl-tRNA synthetase: ES1_06870, ES1_18960.
* L-Glutamate => L-Glutamyl-tRNA(Glu). tRNA(Glu) + L-Glutamate + ATP <=> L-Glutamyl-tRNA(Glu) + Diphosphate + AMP (R05578, EC 6.1.1.17). Catalysed by glutamyl-tRNA synthetase: ES1_25470.
* L-Serine => L-Seryl-tRNA(Sec). ATP + L-Serine + tRNA(Sec) <=> AMP + Diphosphate + L-Seryl-tRNA(Sec) (R08218, EC 6.1.1.11). Catalysed by seryl-tRNA synthetase: ES1_26560.

Other genes on the map:
* ES1_T_26840: ES1_T_26840 [K14218]
* ES1_T_26690: ES1_T_26690 [K14219]
* ES1_T_26700: ES1_T_26700 [K14219]
* ES1_T_26810: ES1_T_26810 [K14219]
* ES1_T_26860: ES1_T_26860 [K14219]
* ES1_T_26720: ES1_T_26720 [K14221]
* ES1_T_26920: ES1_T_26920 [K14221]
* ES1_T_26750: ES1_T_26750 [K14222]
* ES1_T_26880: ES1_T_26880 [K14223]
* ES1_T_27010: ES1_T_27010 [K14223]
* ES1_T_26670: ES1_T_26670 [K14224]
* ES1_T_26740: ES1_T_26740 [K14225]
* ES1_T_26850: ES1_T_26850 [K14225]
* ES1_T_26940: ES1_T_26940 [K14225]
* ES1_T_26870: ES1_T_26870 [K14226]
* ES1_T_26760: ES1_T_26760 [K14228]
* ES1_T_26790: ES1_T_26790 [K14228]
* ES1_T_26830: ES1_T_26830 [K14228]
* ES1_T_26950: ES1_T_26950 [K14228]
* ES1_T_26770: ES1_T_26770 [K14229]
* ES1_T_26660: ES1_T_26660 [K14230]
* ES1_T_26900: ES1_T_26900 [K14230]
* ES1_T_26730: ES1_T_26730 [K14231]
* ES1_T_26930: ES1_T_26930 [K14231]
* ES1_T_26820: ES1_T_26820 [K14232]
* ES1_T_26890: ES1_T_26890 [K14232]
* ES1_T_26970: ES1_T_26970 [K14232]
* ES1_T_26680: ES1_T_26680 [K14233]
* ES1_T_26780: ES1_T_26780 [K14233]
* ES1_T_26960: ES1_T_26960 [K14233]
* ES1_T_27000: ES1_T_27000 [K14233]
* ES1_T_26650: ES1_T_26650 [K14234]
* ES1_T_26800: ES1_T_26800 [K14234]
* ES1_T_26980: ES1_T_26980 [K14234]
* ES1_T_26990: ES1_T_26990 [K14236]
* ES1_T_26710: ES1_T_26710 [K14237]
* ES1_T_26910: ES1_T_26910 [K14237]
